Organism: Allium sativum
Source: MapMan bin assignment (PLAZA 5.0)

Genes assigned to this bin (2):
- Asa2G06653
- Asa4G02151

MapMan bin: Cell cycle organisation > mitosis and meiosis > chromosome segregation > kinetochore proteins > kinetochore assembly protein (CENP-C)
Identifier: 13.3.2.3.1
Parent bin: Cell cycle organisation > mitosis and meiosis > chromosome segregation > kinetochore proteins
